Organism: Diploscapter pachys. Proteins placed by automatic annotation (unreviewed entries).

Other members. Genes: inx (WR25_00304, A0A2A2J6Y8)

Pathway: tetrahydrobiopterin biosynthesis (cofactor biosynthesis) in Diploscapter pachys.
